EMBL GEMs Roseivirga seohaensis SW 152: Nucleotide Salvage Pathway
Organism: Roseivirga seohaensis SW 152
97 reactions and 52 genes.
The model file names no subsystems; reactions are grouped by the subsystem or pathway that their identifiers have in BiGG, VMH, KEGG or MetaCyc, so a group may be only a fragment of its pathway.

1. Adenylate kinase, EC 2.7.4.3
   AMP + ATP <-> 2 ADP  (cytosol)
   Genes: WP_053223994.1

2. Adentylate kinase (GTP), EC 2.7.4.4
   AMP + GTP <-> ADP + GDP  (cytosol)
   Genes: WP_053223994.1 or WP_053224978.1

3. AMP nucleosidase, EC 3.2.2.4
   AMP + H2O -> Adenine + Alpha-D-Ribose 5-phosphate  (cytosol)
   Genes: WP_053222791.1

4. Adenine deaminase, EC 3.5.4.2
   Adenine + H+ + H2O -> Hypoxanthine + Ammonium  (cytosol)
   Genes: WP_062300563.1 or WP_062300879.1 or WP_062302462.1

5. Hypoxanthine dehydrogenase, EC 1.17.1.4
   H2O + Hypoxanthine + Nicotinamide adenine dinucleotide -> H+ + Nicotinamide adenine dinucleotide - reduced + Xanthine  (cytosol)
   Genes: WP_062301668.1 or WP_062301826.1

6. Purine-nucleoside phosphorylase (Xanthosine), EC 2.4.2.1
   Phosphate + Xanthosine <-> Alpha-D-Ribose 1-phosphate + Xanthine  (cytosol)
   Genes: WP_062300043.1

7. Purine-nucleoside phosphorylase (Adenosine), EC 2.4.2.1
   Adenosine + Phosphate <-> Adenine + Alpha-D-Ribose 1-phosphate  (cytosol)
   Genes: WP_062300043.1

8. Purine-nucleoside phosphorylase (Deoxyadenosine), EC 2.4.2.1
   Deoxyadenosine + Phosphate <-> 2-Deoxy-D-ribose 1-phosphate + Adenine  (cytosol)
   Genes: WP_062300043.1

9. Deoxyuridine phosphorylase, EC 2.4.2.4
   Deoxyuridine + Phosphate <-> 2-Deoxy-D-ribose 1-phosphate + Uracil  (cytosol)
   Genes: WP_062300043.1 or WP_062303415.1

10. Purine-nucleoside phosphorylase (Deoxyguanosine), EC 2.4.2.4
   Deoxyguanosine + Phosphate <-> 2-Deoxy-D-ribose 1-phosphate + Guanine  (cytosol)
   Genes: WP_062300043.1

11. Purine-nucleoside phosphorylase (Deoxyinosine), EC 2.4.2.4
   Deoxyinosine + Phosphate <-> 2-Deoxy-D-ribose 1-phosphate + Hypoxanthine  (cytosol)
   Genes: WP_062300043.1

12. Thymidine phosphorylase, EC 2.4.2.4
   Phosphate + Thymidine <-> 2-Deoxy-D-ribose 1-phosphate + Thymine  (cytosol)
   Genes: WP_062303415.1

13. Hypoxanthine phosphoribosyltransferase (Hypoxanthine), EC 2.4.2.8
   Hypoxanthine + 5-Phospho-alpha-D-ribose 1-diphosphate -> IMP + Diphosphate  (cytosol)
   Genes: WP_062301555.1

14. 5'-nucleotidase (IMP), EC 3.1.3.5
   H2O + IMP -> Inosine + Phosphate  (cytosol)
   Genes: WP_062301136.1 or WP_062302092.1

15. Purine-nucleoside phosphorylase (Inosine), EC 2.4.2.15
   Inosine + Phosphate <-> Hypoxanthine + Alpha-D-Ribose 1-phosphate  (cytosol)
   Genes: WP_062300043.1

16. Purine-nucleoside phosphorylase (Guanosine), EC 2.4.2.15
   Guanosine + Phosphate <-> Guanine + Alpha-D-Ribose 1-phosphate  (cytosol)
   Genes: WP_062300043.1

17. Guanine phosphoribosyltransferase, EC 2.4.2.8
   Guanine + 5-Phospho-alpha-D-ribose 1-diphosphate -> GMP + Diphosphate  (cytosol)
   Genes: WP_062301555.1

18. Guanylate kinase (GMP:ATP), EC 2.7.4.8
   ATP + GMP <-> ADP + GDP  (cytosol)
   Genes: WP_053224978.1

19. 5'-nucleotidase (GMP), EC 3.1.3.5
   GMP + H2O -> Guanosine + Phosphate  (cytosol)
   Genes: WP_062301136.1

20. Pyrimidine-nucleoside phosphorylase (uracil), EC 2.4.2.3
   Phosphate + Uridine <-> Alpha-D-Ribose 1-phosphate + Uracil  (cytosol)
   Genes: WP_082338108.1

21. Uracil phosphoribosyltransferase, EC 2.4.2.9
   5-Phospho-alpha-D-ribose 1-diphosphate + Uracil -> Diphosphate + UMP  (cytosol)
   Genes: WP_053223877.1 or WP_062301173.1 or WP_062301491.1

22. 5'-nucleotidase (UMP), EC 3.1.3.5
   H2O + UMP -> Phosphate + Uridine  (cytosol)
   Genes: WP_062301136.1 or WP_062302092.1 or WP_082794092.1

23. Uridine kinase  ATPUridine, EC 2.7.1.48
   ATP + Uridine -> ADP + H+ + UMP  (cytosol)
   Genes: WP_053224922.1

24. UMP kinase, EC 2.7.4.4
   ATP + UMP <-> ADP + UDP  (cytosol)
   Genes: WP_062300516.1 or WP_062303000.1

25. Uridine kinase (GTP:Uridine), EC 2.7.1.48
   GTP + Uridine -> GDP + H+ + UMP  (cytosol)
   Genes: WP_053224922.1

26. Xanthine dehydrogenase, EC 1.17.1.4
   H2O + Nicotinamide adenine dinucleotide + Xanthine -> H+ + Nicotinamide adenine dinucleotide - reduced + Urate  (cytosol)
   Genes: WP_062301668.1 or WP_062301826.1

27. Ap4A synthetase, EC 2.7.7
   2 ATP + H+ -> P1,P4-Bis(5'-adenosyl) tetraphosphate + Diphosphate  (cytosol)
   Genes: WP_062300537.1

28. Ap4A hydrolase, EC 3.6.1.41
   P1,P4-Bis(5'-adenosyl) tetraphosphate + H2O -> 2 ADP + 2 H+  (cytosol)

29. ATP amine hydrolysis (spontaneous), EC 3.5.4.18
   ATP + H+ + H2O -> ITP + Ammonium  (cytosol)
   Genes: none (spontaneous)

30. Adentylate kinase (ITP)
   AMP + ITP <-> ADP + IDP  (cytosol)
   Genes: WP_053223994.1

31. Nucleoside-triphosphatase (ITP), EC 3.6.1.5
   H2O + ITP -> H+ + IDP + Phosphate  (cytosol)
   Genes: WP_053223036.1 or WP_062301060.1

32. Nucleoside triphosphate pyrophosphorylase (itp), EC 3.6.1.8
   H2O + ITP -> H+ + IMP + Diphosphate  (cytosol)
   Genes: WP_062299767.1 or WP_062301042.1

33. Cytosine deaminase, EC 3.5.4.1
   Cytosine + H+ + H2O -> Ammonium + Uracil  (cytosol)
   Genes: WP_062300794.1

34. Cytidylate kinase (CMP), EC 2.7.4.25
   ATP + CMP <-> ADP + CDP  (cytosol)
   Genes: WP_062303000.1

35. Nucleoside-diphosphate kinase (ATP:CDP), EC 2.7.4.6
   ATP + CDP <-> ADP + CTP  (cytosol)
   Genes: WP_053223610.1

36. Nucleoside-triphosphatase (CTP), EC 3.6.1.5
   CTP + H2O -> CDP + H+ + Phosphate  (cytosol)
   Genes: WP_053223036.1 or WP_062299767.1

37. Pyruvate kinase(4), EC 2.7.1.40
   CDP + H+ + Phosphoenolpyruvate -> CTP + Pyruvate  (cytosol)
   Genes: WP_062300730.1

38. Nucleoside triphosphate pyrophosphorylase (ctp), EC 3.6.1.8
   CTP + H2O -> CMP + H+ + Diphosphate  (cytosol)
   Genes: WP_062300262.1 or WP_062301042.1

39. Ribonucleoside triphosphate reductase  CTP, EC 1.17.4.2
   CTP + Reduced thioredoxin -> DCTP + H2O + Oxidized thioredoxin  (cytosol)
   Genes: WP_062301502.1

40. DCTP deaminase, EC 3.5.4.13
   DCTP + H+ + H2O -> DUTP + Ammonium  (cytosol)
   Genes: WP_053222049.1 or WP_062300934.1

41. DUTP diphosphatase, EC 3.6.1.23
   DUTP + H2O -> DUMP + H+ + Diphosphate  (cytosol)
   Genes: WP_062301042.1

42. 5'-nucleotidase (dUMP), EC 3.1.3.89
   DUMP + H2O -> Deoxyuridine + Phosphate  (cytosol)
   Genes: WP_062302092.1 or WP_082794092.1

43. Deoxyuridine kinase (ATP:Deoxyuridine), EC 2.7.1.21
   ATP + Deoxyuridine -> ADP + DUMP + H+  (cytosol)
   Genes: WP_062300583.1

44. Thymidylate synthase, EC 2.1.1.45
   DUMP + 5,10-Methylenetetrahydrofolate -> 7,8-Dihydrofolate + DTMP  (cytosol)
   Genes: WP_062302342.1

45. DTMP kinase, EC 2.7.4.9
   ATP + DTMP <-> ADP + DTDP  (cytosol)

46. Nucleoside-diphosphate kinase (ATP:dTDP), EC 2.7.4.6
   ATP + DTDP <-> ADP + DTTP  (cytosol)
   Genes: WP_053223610.1

47. Nucleoside triphosphate pyrophosphorylase (dttp), EC 3.6.1.19
   DTTP + H2O -> DTMP + H+ + Diphosphate  (cytosol)
   Genes: WP_062301042.1

48. 5'-nucleotidase (dTMP), EC 3.1.3.89
   DTMP + H2O -> Phosphate + Thymidine  (cytosol)
   Genes: WP_062302092.1 or WP_082794092.1

49. Thymidine kinase (ATP:thymidine), EC 2.7.1.21
   ATP + Thymidine -> ADP + DTMP + H+  (cytosol)
   Genes: WP_062300583.1

50. Uridylate kinase (dUMP), EC 2.7.4.9
   ATP + DUMP <-> ADP + DUDP  (cytosol)
   Genes: WP_062303000.1

51. Nucleoside-diphosphate kinase (ATP:dUDP), EC 2.7.4.6
   ATP + DUDP <-> ADP + DUTP  (cytosol)
   Genes: WP_053223610.1

52. Nucleoside-diphosphate kinase (ATP:dCDP), EC 2.7.4.6
   ATP + DCDP <-> ADP + DCTP  (cytosol)
   Genes: WP_053223610.1

53. Nucleoside triphosphate pyrophosphorylase (dctp), EC 3.6.1.65
   DCTP + H2O -> DCMP + H+ + Diphosphate  (cytosol)
   Genes: WP_062300262.1 or WP_062301042.1

54. Cytidylate kinase (dCMP), EC 2.7.4.25
   ATP + DCMP <-> ADP + DCDP  (cytosol)
   Genes: WP_062303000.1

55. 5'-nucleotidase (dCMP), EC 3.1.3.89
   DCMP + H2O -> Deoxycytidine + Phosphate  (cytosol)
   Genes: WP_062302092.1

56. Deoxycytidine deaminase, EC 3.5.4.5
   Deoxycytidine + H+ + H2O -> Deoxyuridine + Ammonium  (cytosol)
   Genes: WP_062300162.1

57. Ribonucleoside-diphosphate reductase (CDP), EC 1.17.4.1
   CDP + Reduced thioredoxin -> DCDP + H2O + Oxidized thioredoxin  (cytosol)
   Genes: WP_053223160.1 or (WP_053222507.1 and WP_053222508.1) or (WP_053222507.1 and WP_053222508.1 and WP_062301502.1) or (WP_053222507.1 and WP_053222508.1 and WP_062302261.1)

58. Diguanylate cyclase
   2 GTP -> 2 Diphosphate + Cyclic diguanosine monophosphate  (cytosol)
   Genes: WP_053223389.1 or WP_062300561.1 or WP_062301341.1 or WP_062302635.1 or WP_062302982.1

59. GTP amine hydrolysis (spontaneous)
   GTP + H+ + H2O -> Ammonium + XTP  (cytosol)
   Genes: none (spontaneous)

60. Nucleoside triphosphate pyrophosphorylase (xtp), EC 3.6.1.66
   H2O + XTP -> H+ + Diphosphate + Xanthosine 5'-phosphate  (cytosol)
   Genes: WP_062299767.1

61. 5'-nucleotidase (XMP), EC 3.1.3.5
   H2O + Xanthosine 5'-phosphate -> Phosphate + Xanthosine  (cytosol)
   Genes: WP_062301136.1 or WP_062302092.1

62. Xanthosine hydrolase, EC 3.2.2.1
   H2O + Xanthosine -> D-Ribose + Xanthine  (cytosol)

63. Linear diguanylate phosphodiesterase
   H2O + 5-Phosphoguanylyl(3->5)guanosine -> 2 GMP + H+  (cytosol)

64. Malonic semialdehyde reductase, EC 1.1.1.298
   H+ + Malonate semialdehyde + Nicotinamide adenine dinucleotide phosphate - reduced -> 3-Hydroxypropanoate + Nicotinamide adenine dinucleotide phosphate  (cytosol)
   Genes: WP_062302048.1

65. Nucleoside-diphosphate kinase (ATP:GDP), EC 2.7.4.6
   ATP + GDP <-> ADP + GTP  (cytosol)
   Genes: WP_053223610.1

66. Nucleoside-diphosphate kinase (ATP:UDP), EC 2.7.4.6
   ATP + UDP <-> ADP + UTP  (cytosol)
   Genes: WP_053223610.1

67. Nucleoside triphosphate pyrophosphorylase (utp), EC 3.6.1.8
   H2O + UTP -> H+ + Diphosphate + UMP  (cytosol)
   Genes: WP_062301042.1

68. Ribonucleoside triphosphate reductase  UTP, EC 1.17.4.2
   Reduced thioredoxin + UTP -> DUTP + H2O + Oxidized thioredoxin  (cytosol)
   Genes: WP_062301502.1

69. Nicotinate-nucleotide adenylyltransferase, EC 2.7.7.18
   ATP + H+ + Nicotinate D-ribonucleotide <-> Deamino-NAD+ + Diphosphate  (cytosol)
   Genes: WP_062299692.1

70. 5'-nucleotidase (CMP), EC 3.1.3.91
   CMP + H2O -> Cytidine + Phosphate  (cytosol)
   Genes: WP_062301136.1 or WP_062301633.1 or WP_062302092.1

71. Cytidine deaminase, EC 3.5.4.5
   Cytidine + H+ + H2O -> Ammonium + Uridine  (cytosol)
   Genes: WP_062300162.1

72. ATP:cytidine 5'-phosphotransferase, EC 2.7.1.48
   ATP + Cytidine -> ADP + CMP + H+  (cytosol)
   Genes: WP_053224922.1

73. Cytidine kinase (GTP), EC 2.7.1.48
   Cytidine + GTP -> CMP + GDP + H+  (cytosol)
   Genes: WP_053224922.1

74. 5'-nucleotidase (AMP), EC 3.1.3.5
   AMP + H2O -> Adenosine + Phosphate  (cytosol)
   Genes: WP_062301136.1 or WP_062301633.1 or WP_062302092.1

75. Adenosine kinase, EC 2.7.1.74
   Adenosine + ATP -> ADP + AMP + H+  (cytosol)
   Genes: WP_053221918.1 or WP_053223994.1 or WP_053224698.1

76. Nucleoside-triphosphatase (GTP), EC 3.6.5.6
   GTP + H2O -> GDP + H+ + Phosphate  (cytosol)
   Genes: WP_053223036.1 or WP_062299767.1

77. Nucleoside triphosphate pyrophosphorylase (gtp), EC 3.6.1.8
   GTP + H2O -> GMP + H+ + Diphosphate  (cytosol)
   Genes: WP_062301042.1

78. Nucleoside triphosphate pyrophosphorylase (atp), EC 3.6.1.8
   ATP + H2O -> AMP + H+ + Diphosphate  (cytosol)
   Genes: WP_062301042.1

79. Pyruvate kinase(2), EC 2.7.1.40
   H+ + Phosphoenolpyruvate + UDP -> Pyruvate + UTP  (cytosol)
   Genes: WP_062300730.1

80. Pyruvate kinase(3), EC 2.7.1.40
   GDP + H+ + Phosphoenolpyruvate -> GTP + Pyruvate  (cytosol)
   Genes: WP_062300730.1

81. Ribonucleoside-diphosphate reductase (ADP), EC 1.17.4.1
   ADP + Reduced thioredoxin -> DADP + H2O + Oxidized thioredoxin  (cytosol)
   Genes: WP_053223160.1 or (WP_053222507.1 and WP_053222508.1) or (WP_053222507.1 and WP_053222508.1 and WP_062301502.1) or (WP_053222507.1 and WP_053222508.1 and WP_062302261.1)

82. Deoxyadenylate kinase, EC 2.7.4.3
   ATP + DAMP <-> ADP + DADP  (cytosol)
   Genes: WP_053223994.1 or WP_062302861.1

83. Nucleoside-diphosphate kinase (ATP:dADP), EC 2.7.4.6
   ATP + DADP <-> ADP + DATP  (cytosol)
   Genes: WP_053223610.1

84. DATP amine hydrolysis (spontaneous)
   DATP + H+ + H2O -> DITP + Ammonium  (cytosol)
   Genes: none (spontaneous)

85. Nucleoside triphosphate pyrophosphorylase (ditp), EC 3.6.1.66
   DITP + H2O -> DIMP + H+ + Diphosphate  (cytosol)
   Genes: WP_062299767.1 or WP_062301042.1

86. 5'-nucleotidase (dIMP)
   DIMP + H2O -> Deoxyinosine + Phosphate  (cytosol)

87. Nucleoside triphosphate pyrophosphorylase (datp), EC 3.6.1.19
   DATP + H2O -> DAMP + H+ + Diphosphate  (cytosol)
   Genes: WP_062301042.1

88. 5'-nucleotidase (dAMP), EC 3.1.3.89
   DAMP + H2O -> Deoxyadenosine + Phosphate  (cytosol)
   Genes: WP_062302092.1

89. Ribonucleoside-diphosphate reductase (GDP), EC 1.17.4.1
   GDP + Reduced thioredoxin -> DGDP + H2O + Oxidized thioredoxin  (cytosol)
   Genes: WP_053223160.1 or (WP_053222507.1 and WP_053222508.1) or (WP_053222507.1 and WP_053222508.1 and WP_062301502.1) or (WP_053222507.1 and WP_053222508.1 and WP_062302261.1)

90. Deoxyguanylate kinase (dGMP:ATP), EC 2.7.4.8
   ATP + DGMP <-> ADP + DGDP  (cytosol)
   Genes: WP_053224978.1

91. Nucleoside-diphosphate kinase (ATP:dGDP), EC 2.7.4.6
   ATP + DGDP <-> ADP + DGTP  (cytosol)
   Genes: WP_053223610.1

92. Nucleoside triphosphate pyrophosphorylase (dgtp), EC 3.6.1.19
   DGTP + H2O -> DGMP + H+ + Diphosphate  (cytosol)
   Genes: WP_062301042.1

93. 5'-nucleotidase (dGMP), EC 3.1.3.89
   DGMP + H2O -> Deoxyguanosine + Phosphate  (cytosol)
   Genes: WP_062302092.1

94. Nucleoside triphosphate tripolyhydrolase, EC 3.1.5.1
   DGTP + H2O -> Deoxyguanosine + Inorganic triphosphate  (cytosol)
   Genes: WP_062300910.1

95. Ribonucleoside-diphosphate reductase (UDP), EC 1.17.4.1
   Reduced thioredoxin + UDP -> DUDP + H2O + Oxidized thioredoxin  (cytosol)
   Genes: WP_053223160.1 or (WP_053222507.1 and WP_053222508.1) or (WP_053222507.1 and WP_053222508.1 and WP_062301502.1) or (WP_053222507.1 and WP_053222508.1 and WP_062302261.1)

96. Ribonucleoside triphosphate reductase  ATP, EC 1.17.4.2
   ATP + Reduced thioredoxin -> DATP + H2O + Oxidized thioredoxin  (cytosol)
   Genes: WP_062301502.1

97. Ribonucleoside triphosphate reductase  GTP, EC 1.17.4.2
   GTP + Reduced thioredoxin -> DGTP + H2O + Oxidized thioredoxin  (cytosol)
   Genes: WP_062301502.1

Genes: WP_062300563.1, WP_062300879.1, WP_062302462.1, WP_053223994.1, WP_053224978.1, WP_053221918.1, WP_053224698.1, WP_053222791.1, WP_062300537.1, WP_062300794.1, WP_062300162.1, WP_053224922.1, WP_062303000.1, WP_062302861.1, WP_053222049.1, WP_062300934.1, WP_053223389.1, WP_062300561.1, WP_062301341.1, WP_062302635.1, WP_062302982.1, WP_062300583.1, WP_062300043.1, WP_062303415.1, WP_062301042.1, WP_062301555.1, WP_062301668.1, WP_062301826.1, WP_062302048.1, WP_053223610.1, WP_062299692.1, WP_062302092.1, WP_082794092.1, WP_062301136.1, WP_062301633.1, WP_053223036.1, WP_062301060.1, WP_062299767.1, WP_062300262.1, WP_062300910.1, WP_062300730.1, WP_082338108.1, WP_053223160.1, WP_053222507.1, WP_053222508.1, WP_062301502.1, WP_062302261.1, WP_062302342.1, WP_062300516.1, WP_053223877.1, WP_062301173.1, WP_062301491.1